# O-Antigen repeat unit biosynthesis - Nocardia mangyaensis
KEGG pathway nsl00542
Organism: Nocardia mangyaensis (Prokaryotes > Bacteria > Actinomycetota > Nocardia)
The steps and any description are KEGG's general ones. This genome's genes are matched to them by orthology.
Class: Metabolism > Glycan biosynthesis and metabolism

O-antigen is a repetitive glycan polymer synthesized as the most variable part in the lipopolysaccharide (LPS) biosynthesis (map00541). Structural diversity of O-antigen repeat units results from genetic diversity as summarized here for completely sequenced Escherichia coli genomes, many of which are for pathogenic strains.

Genes:
* BOX37_05310: undecaprenyl-phosphate alpha-N-acetylglucosaminyl 1-phosphate transferase [K02851; EC 2.7.8.33, 2.7.8.35]
